# RNA processing > organelle machinery > post-transcriptional gene expression regulation > plastidial transcript stability factor (HCF152)

Organism: Selaginella moellendorffii
Source: MapMan bin assignment (PLAZA 5.0)

Genes assigned to this bin (1):
- SMO356G0123

Identifier: 16.11.5.4
Parent bin: RNA processing > organelle machinery > post-transcriptional gene expression regulation
